Integrated stress response (ISR) signaling pathway - Mesorhizobium huakuii
KEGG pathway mhua04156
Organism: Mesorhizobium huakuii (Prokaryotes > Bacteria > Alphaproteobacteria > Mesorhizobium)
Projected from a reference pathway through KEGG orthologs, so not all of it need apply to this organism.
Class: Cellular Processes > Cell growth and death

## Genes
* htpG (MCHK_3552): molecular chaperone HtpG [K04079]
* MCHK_08850: tRNA-Met [K14230]
* MCHK_08900: tRNA-Met [K14230]
* MCHK_09020: tRNA-Met [K14230]
* MCHK_09125: tRNA-Ile [K14230]
* dnaK (MCHK_5828): molecular chaperone DnaK [K04043]
* groL (MCHK_1528): chaperonin GroEL [K04077; EC 5.6.1.7]
* groL (MCHK_2607): chaperonin GroEL [K04077; EC 5.6.1.7]
* groL (MCHK_3733): chaperonin GroEL [K04077; EC 5.6.1.7]
* MCHK_3252: gamma-glutamylcyclotransferase [K07232; EC 4.3.2.7]
* MCHK_3754: gamma-glutamylcyclotransferase [K07232; EC 4.3.2.7]
* MCHK_4174: gamma-glutamylcyclotransferase [K07232; EC 4.3.2.7]
* MCHK_4927: gamma-glutamylcyclotransferase [K07232; EC 4.3.2.7]
